Organism: Acinetobacter calcoaceticus. Proteins placed by automatic annotation (unreviewed entries).

Sub-pathway: menaquinol from 1,4-dihydroxy-2-naphthoate
Step 2 of 2: demethylmenaquinone methyltransferase (EC 2.1.1.163); 2-methoxy-6-polyprenyl-1,4-benzoquinol methylase (EC 2.1.1.201). Genes: ubiE (EC844_101208, A0A4R1Y1G0)
  a 2-demethylmenaquinol + S-adenosyl-L-methionine = a menaquinol + S-adenosyl-L-homocysteine + H(+) [RHEA:42640]
  a 2-methoxy-6-(all-trans-polyprenyl)benzene-1,4-diol + S-adenosyl-L-methionine = a 5-methoxy-2-methyl-3-(all-trans-polyprenyl)benzene-1,4-diol + S-adenosyl-L-homocysteine + H(+) [RHEA:28286]

Pathway: menaquinone biosynthesis (quinol/quinone metabolism) in Acinetobacter calcoaceticus.
